Organism: Rubripirellula lacrimiformis. Proteins placed by automatic annotation (unreviewed entries).

Member: UDP-3-O-(3-hydroxymyristoyl)glucosamine N-acyltransferase (EC 2.3.1.191). Genes: lpxD (K227x_28090, A0A517NBN3)
  a UDP-3-O-[(3R)-3-hydroxyacyl]-alpha-D-glucosamine + a (3R)-hydroxyacyl-[ACP] = a UDP-2-N,3-O-bis[(3R)-3-hydroxyacyl]-alpha-D-glucosamine + holo-[ACP] + H(+) [RHEA:53836]

Pathway: LPS lipid A biosynthesis (bacterial outer membrane biogenesis) in Rubripirellula lacrimiformis.
